A KEGG organism pathway
Organism: Clostridium caseinilyticum (Prokaryotes > Bacteria > Clostridia > Clostridium)
Projected from a reference pathway through KEGG orthologs, so not all of it need apply to this organism.
Only part of this genome's gene assignments is listed here.

## Reactions
  Glycerol => sn-Glycerol 3-phosphate. ATP + Glycerol <=> ADP + sn-Glycerol 3-phosphate (R00847, EC 2.7.1.30). Catalysed by glycerol kinase: glpK (ACFLKC_12370).
  Diglucosyldiacylglycerol => Glycerophosphoglycoglycerolipid. Phosphatidylglycerol + Diglucosyldiacylglycerol <=> 1,2-Diacyl-sn-glycerol + Glycerophosphoglycoglycerolipid (R05081, EC 2.7.8.20). Catalysed by lipoteichoic acid synthase: ACFLKC_02885.
  alpha-Kojibiosyldiacylglycerol => Glycerophosphoglycoglycerolipid. Phosphatidylglycerol + alpha-Kojibiosyldiacylglycerol <=> 1,2-Diacyl-sn-glycerol + Glycerophosphoglycoglycerolipid (R10849, EC 2.7.8.20). Catalysed by lipoteichoic acid synthase: ACFLKC_02885.
  Acyl-[acyl-carrier protein] => Acyl phosphate. Acyl-[acyl-carrier protein] + Orthophosphate <=> Acyl phosphate + Acyl-carrier protein (R12240, EC 2.3.1.274). Catalysed by phosphate acyltransferase: plsX (ACFLKC_11050).

The pathway described above: Glycerolipid metabolism - Clostridium caseinilyticum
KEGG pathway ccak00561
Class: Metabolism > Lipid metabolism
